Organism: Sapajus apella. Proteins placed by automatic annotation (unreviewed entries).

Sub-pathway: L-glutamate 5-semialdehyde from L-glutamate
Step 2 of 2: glutamate-5-semialdehyde dehydrogenase (EC 1.2.1.41); glutamate 5-kinase (EC 2.7.2.11). Genes: ALDH18A1 (A0A6J3F718)
  L-glutamate 5-semialdehyde + phosphate + NADP(+) = L-glutamyl 5-phosphate + NADPH + H(+) [RHEA:19541]
  L-glutamate + ATP = L-glutamyl 5-phosphate + ADP [RHEA:14877]

Sub-pathway: L-glutamate 5-semialdehyde from L-ornithine
Step 1 of 1: ornithine aminotransferase (EC 2.6.1.13). Genes: OAT (A0A6J3I5H2)
  a 2-oxocarboxylate + L-ornithine = L-glutamate 5-semialdehyde + an L-alpha-amino acid [RHEA:13877]
  L-ornithine + 2-oxoglutarate = L-glutamate 5-semialdehyde + L-glutamate [RHEA:25160]

Sub-pathway: L-proline from L-glutamate 5-semialdehyde
Step 1 of 1: pyrroline-5-carboxylate reductase (EC 1.5.1.2). Genes: PYCR1 (A0A6J3ESM7), PYCR3 (A0A6J3FZE5), PYCR2 (A0A6J3ITN6)
  L-proline + NAD(+) = (S)-1-pyrroline-5-carboxylate + NADH + 2 H(+) [RHEA:14105]
  L-proline + NADP(+) = (S)-1-pyrroline-5-carboxylate + NADPH + 2 H(+) [RHEA:14109]
Step 1 of 1: pyrroline-5-carboxylate reductase (EC 1.5.1.2). Genes: PYCR1 (A0A6J3ER51), PYCR2 (A0A6J3IS75)
  L-proline + NADP(+) = (S)-1-pyrroline-5-carboxylate + NADPH + 2 H(+) [RHEA:14109]
  L-proline + NAD(+) = (S)-1-pyrroline-5-carboxylate + NADH + 2 H(+) [RHEA:14105]

Pathway: L-proline biosynthesis (amino-acid biosynthesis) in Sapajus apella.
